A KEGG organism pathway
Organism: Dictyoglomus turgidum (Prokaryotes > Bacteria > Dictyoglomota > Dictyoglomus)
The steps and any description are KEGG's general ones. This genome's genes are matched to them by orthology.
Only part of this genome's gene assignments is listed here.

Genes:
  Dtur_1146: Polyribonucleotide nucleotidyltransferase [K00962; EC 2.7.7.8]
  Dtur_1614: crossover junction endodeoxyribonuclease RuvC [K01159; EC 3.1.21.10]
  Dtur_1358: replicative DNA helicase [K02314; EC 5.6.2.3]
  Dtur_1316: DNA primase [K02316; EC 2.7.7.101]
  Dtur_1391: DNA polymerase III, alpha subunit [K02337; EC 2.7.7.7]
  Dtur_1551: DNA polymerase III, beta subunit [K02338; EC 2.7.7.7]
  Dtur_1105: DNA polymerase III, delta subunit [K02340; EC 2.7.7.7]
  Dtur_0789: DNA-directed DNA polymerase [K02341; EC 2.7.7.7]
  Dtur_0257: DNA polymerase III, subunits gamma and tau [K02343; EC 2.7.7.7]
  Dtur_1362: single-strand binding protein [K03111]
  Dtur_1626: DNA repair protein SbcC/Rad50 [K03546]
  Dtur_1625: DNA repair protein SbcD/Mre11 [K03547]
  Dtur_1612: holliday junction DNA helicase RuvB [K03551; EC 5.6.2.4]
  Dtur_1162: recombination protein RecA [K03553]
  Dtur_1321: DNA repair protein RecO (recombination protein O) [K03584]
  Dtur_0015: DNA replication and repair protein RecF [K03629]
  Dtur_1047: DNA repair protein RecN (Recombination protein N) [K03631]
  Dtur_1140: ATP-dependent DNA helicase RecG [K03655; EC 5.6.2.4]
  Dtur_0745: UvrD/REP helicase [K03657; EC 5.6.2.4]
  Dtur_1397: UvrD/REP helicase [K03657; EC 5.6.2.4]
  Dtur_1441: primosomal protein N' (replication factor Y) (superfamily II helicase) [K04066; EC 5.6.2.4]
  Dtur_0259: recombination protein RecR [K06187]
  Dtur_1602: single-stranded-DNA-specific exonuclease RecJ [K07462; EC 3.1.-.-]

This pathway is Homologous recombination - Dictyoglomus turgidum.
KEGG pathway dtu03440
Class: Genetic Information Processing > Replication and repair

Homologous recombination (HR) is essential for the accurate repair of DNA double-strand breaks (DSBs), potentially lethal lesions. HR takes place in the late S-G2 phase of the cell cycle and involves the generation of a single-stranded region of DNA, followed by strand invasion, formation of a Holliday junction, DNA synthesis using the intact strand as a template, branch migration and resolution. It is investigated that RecA/Rad51 family proteins play a central role. The breast cancer susceptibility protein Brca2 and the RecQ helicase BLM (Bloom syndrome mutated) are tumor suppressors that maintain genome integrity, at least in part, through HR.
